Carbohydrate metabolism > gluconeogenesis > phosphoenolpyruvate carboxykinase
Oryza brachyantha, MapMan bin assignment (PLAZA 5.0)

Identifier: 3.10.1
Parent bin: Carbohydrate metabolism > gluconeogenesis

Genes assigned to this bin (2):
- LOC102711015 (phosphoenolpyruvate carboxykinase (ATP) 1-like)
- LOC102714161 (phosphoenolpyruvate carboxykinase (ATP))
